# Methane metabolism - Pendulispora brunnea
KEGG pathway pbru00680
Organism: Pendulispora brunnea (Prokaryotes > Bacteria > Myxococcota > Pendulispora)
The steps and any description are KEGG's general ones. This genome's genes are matched to them by orthology.
Only part of this genome's gene assignments is listed here.
Class: Metabolism > Energy metabolism

Reactions:
Glycine => L-Serine. 5,10-Methylenetetrahydrofolate + Glycine + H2O <=> Tetrahydrofolate + L-Serine (R00945, EC 2.1.2.1). Catalysed by glycine hydroxymethyltransferase: LZC95_27080.
2-Phospho-D-glycerate <=> Phosphoenolpyruvate. 2-Phospho-D-glycerate <=> Phosphoenolpyruvate + H2O (R00658, EC 4.2.1.11). Catalysed by enolase 1/2/3: eno (LZC95_23385).
Oxaloacetate => (S)-Malate. (S)-Malate + NAD+ <=> Oxaloacetate + NADH + H+ (R00342, EC 1.1.1.37). Catalysed by malate dehydrogenase: mdh (LZC95_12295).
Acetate <=> Acetyl-CoA. ATP + Acetate + CoA <=> AMP + Diphosphate + Acetyl-CoA (R00235, EC 6.2.1.1). Catalysed by acetyl-CoA synthetase: acs (LZC95_37260).
(2R)-3-Sulfolactate => 3-Sulfopyruvate. (2R)-3-Sulfolactate + NAD+ <=> 3-Sulfopyruvate + NADH + H+ (R07136, EC 1.1.1.37). Catalysed by malate dehydrogenase: mdh.
Glycerone phosphate <=> D-Fructose 1,6-bisphosphate. D-Fructose 1,6-bisphosphate <=> Glycerone phosphate + D-Glyceraldehyde 3-phosphate (R01068, EC 4.1.2.13). Catalysed by fructose-bisphosphate aldolase, class I: LZC95_45925.
D-Fructose 1,6-bisphosphate => D-Fructose 6-phosphate. D-Fructose 1,6-bisphosphate + H2O <=> D-Fructose 6-phosphate + Orthophosphate (R00762, EC 3.1.3.11). Catalysed by fructose-1,6-bisphosphatase I: fbp (LZC95_45920).
D-Fructose 6-phosphate => D-Fructose 1,6-bisphosphate. ATP + D-Fructose 6-phosphate <=> ADP + D-Fructose 1,6-bisphosphate (R00756, EC 2.7.1.11). Catalysed by ATP-dependent phosphofructokinase / diphosphate-dependent phosphofructokinase: LZC95_46245.
3-Phosphonooxypyruvate => O-Phospho-L-serine. O-Phospho-L-serine + 2-Oxoglutarate <=> 3-Phosphonooxypyruvate + L-Glutamate (R04173, EC 2.6.1.52). Catalysed by phosphoserine aminotransferase: serC (LZC95_11075).
L-Serine => 5,10-Methylenetetrahydromethanopterin. L-Serine + 5,6,7,8-Tetrahydromethanopterin <=> 5,10-Methylenetetrahydromethanopterin + Glycine + H2O (R09099, EC 2.1.2.1). Catalysed by glycine hydroxymethyltransferase: LZC95_27080.
2-Phospho-D-glycerate <=> 3-Phospho-D-glycerate (R01518, EC 5.4.2.12). Catalysed by 2,3-bisphosphoglycerate-independent phosphoglycerate mutase: gpmI (LZC95_45420).
